cokagem C.okamuranus carotenoid curated: glycolipid desaturation
Organism: Cladosiphon okamuranus
16 reactions and 2 genes.

1. 1-18:2-2-16:0-monogalactosyldiacylglycerol desaturase
   oxygen + 2 H+ + 2 a reduced ferredoxin [iron-sulfur] cluster + 1-18:2-2-16:0-monogalactosyldiacylglycerol => 1-18:3-2-16:0-monogalactosyldiacylglycerol + 2 an oxidized ferredoxin [iron-sulfur] cluster + 2 H2O  (cytosol)
   Genes: (g16423.t1) or (g4556.t1)

2. 1-18:2-2-16:1-monogalactosyldiacylglycerol desaturase
   oxygen + 1-18:2-2-16:1-monogalactosyldiacylglycerol + 2 a reduced ferredoxin [iron-sulfur] cluster + 2 H+ => 2 H2O + 1-18:3-2-16:1-monogalactosyldiacylglycerol + 2 an oxidized ferredoxin [iron-sulfur] cluster  (cytosol)
   Genes: (g16423.t1) or (g4556.t1)

3. 1-18:2-2-16:2-monogalactosyldiacylglycerol desaturase
   2 H+ + oxygen + 1-18:2-2-16:2-monogalactosyldiacylglycerol + 2 a reduced ferredoxin [iron-sulfur] cluster => 1-18:3-2-16:2-monogalactosyldiacylglycerol + 2 H2O + 2 an oxidized ferredoxin [iron-sulfur] cluster  (cytosol)
   Genes: (g16423.t1) or (g4556.t1)

4. 1-18:3-2-16:2-monogalactosyldiacylglycerol desaturase
   1-18:3-2-16:2-monogalactosyldiacylglycerol + 2 a reduced ferredoxin [iron-sulfur] cluster + 2 H+ + oxygen => 2 H2O + 2 an oxidized ferredoxin [iron-sulfur] cluster + 1-18:3-2-16:3-monogalactosyldiacylglycerol  (cytosol)
   Genes: (g16423.t1) or (g4556.t1)

5. 1-18:1-2-16:2-monogalactosyldiacylglycerol desaturase
   oxygen + 2 a reduced ferredoxin [iron-sulfur] cluster + 2 H+ + 1-18:1-2-16:2-monogalactosyldiacylglycerol => 2 H2O + 2 an oxidized ferredoxin [iron-sulfur] cluster + 1-18:1-2-16:3-monogalactosyldiacylglycerol  (cytosol)
   Genes: (g16423.t1) or (g4556.t1)

6. 1-18:2-2-16:2-monogalactosyldiacylglycerol desaturase
   oxygen + 2 a reduced ferredoxin [iron-sulfur] cluster + 1-18:2-2-16:2-monogalactosyldiacylglycerol + 2 H+ => 2 H2O + 1-18:2-2-16:3-monogalactosyldiacylglycerol + 2 an oxidized ferredoxin [iron-sulfur] cluster  (cytosol)
   Genes: (g16423.t1) or (g4556.t1)

7. 1-18:2-2-16:3-monogalactosyldiacylglycerol desaturase
   2 a reduced ferredoxin [iron-sulfur] cluster + 1-18:2-2-16:3-monogalactosyldiacylglycerol + oxygen + 2 H+ => 2 an oxidized ferredoxin [iron-sulfur] cluster + 2 H2O + 1-18:3-2-16:3-monogalactosyldiacylglycerol  (cytosol)
   Genes: (g16423.t1) or (g4556.t1)

8. 1-18:2-2-18:2-digalactosyldiacylglycerol desaturase
   oxygen + 1-18:2-2-18:2-digalactosyldiacylglycerol + 2 a reduced ferredoxin [iron-sulfur] cluster + 2 H+ => 1-18:3-2-18:2-digalactosyldiacylglycerol + 2 H2O + 2 an oxidized ferredoxin [iron-sulfur] cluster  (cytosol)
   Genes: (g16423.t1) or (g4556.t1)

9. 1-18:3-2-18:2-digalactosyldiacylglycerol desaturase
   oxygen + 1-18:3-2-18:2-digalactosyldiacylglycerol + 2 H+ + 2 a reduced ferredoxin [iron-sulfur] cluster => 1-18:3-2-18:3-digalactosyldiacylglycerol + 2 an oxidized ferredoxin [iron-sulfur] cluster + 2 H2O  (cytosol)
   Genes: (g16423.t1) or (g4556.t1)

10. 1-18:2-2-18:2-digalactosyldiacylglycerol desaturas
   2 a reduced ferredoxin [iron-sulfur] cluster + 1-18:2-2-18:2-digalactosyldiacylglycerol + oxygen + 2 H+ => 2 H2O + 2 an oxidized ferredoxin [iron-sulfur] cluster + 1-18:2-2-18:3-digalactosyldiacylglycerol  (cytosol)
   Genes: (g16423.t1) or (g4556.t1)

11. 1-18:2-2-18:3-digalactosyldiacylglycerol desaturase
   2 a reduced ferredoxin [iron-sulfur] cluster + oxygen + 1-18:2-2-18:3-digalactosyldiacylglycerol + 2 H+ => 1-18:3-2-18:3-digalactosyldiacylglycerol + 2 an oxidized ferredoxin [iron-sulfur] cluster + 2 H2O  (cytosol)
   Genes: (g16423.t1) or (g4556.t1)

12. 1-18:2-2-16:0-digalactosyldiacylglycerol desaturase
   1-18:2-2-16:0-digalactosyldiacylglycerol + a reduced electron acceptor + oxygen => 2 H2O + an oxidized electron acceptor + 1-18:3-2-16:0-digalactosyldiacylglycerol  (cytosol)
   Genes: (g16423.t1) or (g4556.t1)

13. 1-16:0-2-18:2-digalactosyldiacylglycerol desaturase
   2 H+ + oxygen + 2 a reduced ferredoxin [iron-sulfur] cluster + 1-16:0-2-18:2-digalactosyldiacylglycerol => 1-16:0-2-18:3-digalactosyldiacylglycerol + 2 H2O + 2 an oxidized ferredoxin [iron-sulfur] cluster  (cytosol)
   Genes: (g16423.t1) or (g4556.t1)

14. 1-18:2-2-18:2-monogalactosyldiacylglycerol desaturase
   2 a reduced ferredoxin [iron-sulfur] cluster + oxygen + 1-18:2-2-18:2-monogalactosyldiacylglycerol + 2 H+ => 2 H2O + 1-18:3-2-18:2-monogalactosyldiacylglycerol + 2 an oxidized ferredoxin [iron-sulfur] cluster  (cytosol)
   Genes: (g16423.t1) or (g4556.t1)

15. 1-18:2-2-18:2-monogalactosyldiacylglycerol desaturase
   2 a reduced ferredoxin [iron-sulfur] cluster + oxygen + 2 H+ + 1-18:2-2-18:2-monogalactosyldiacylglycerol => 2 H2O + 1-18:2-2-18:3-monogalactosyldiacylglycerol + 2 an oxidized ferredoxin [iron-sulfur] cluster  (cytosol)
   Genes: (g16423.t1) or (g4556.t1)

16. 1-18:2-2-18:3-monogalactosyldiacylglycerol desaturase
   2 a reduced ferredoxin [iron-sulfur] cluster + oxygen + 2 H+ + 1-18:2-2-18:3-monogalactosyldiacylglycerol => 2 an oxidized ferredoxin [iron-sulfur] cluster + 1-18:3-2-18:3-monogalactosyldiacylglycerol + 2 H2O  (cytosol)
   Genes: (g16423.t1) or (g4556.t1)